MapMan bin: Coenzyme metabolism > iron-sulfur cluster assembly machinery > mitochondrial ISC system > assembly phase > adrenodoxin oxidoreductase
Species: Carica papaya
Database: MapMan bin assignment (PLAZA 5.0)
Identifier: 7.11.2.1.6
Parent bin: Coenzyme metabolism > iron-sulfur cluster assembly machinery > mitochondrial ISC system > assembly phase

Genes assigned to this bin (1):
- Cpa.g.sc23.64
